[Mannheimia] succiniciproducens MBEL55E
=======================================

Carbohydrate-active enzymes of this genome, by CAZy family (locus or protein name [GenBank protein]).
Taxonomy ID: 221988
Lineage: cellular organisms; Bacteria; Pseudomonadati; Pseudomonadota; Gammaproteobacteria; Pasteurellales; Pasteurellaceae; Basfia; [Mannheimia] succiniciproducens; [Mannheimia] succiniciproducens MBEL55E
Glycoside Hydrolases (GH) in 21 proteins; GlycosylTransferases (GT) in 33 proteins; Polysaccharide Lyases (PL) in 2 proteins; Carbohydrate Esterases (CE) in 3 proteins; Carbohydrate-Binding Modules (CBM) in 3 proteins

GH2
  β-galactosidase (BgaB;MsBgaB;MS0749) [AAU37356.1]
  β-galactosidase (BgaA;MsBgaA;MS0806) [AAU37413.1]
GH3
  MS0396 (BglX) [AAU37003.1]
GH13
  MS2071 (AmyA) [AAU38678.1]
  MS1236 (AmyA) [AAU37843.1]
GH20
  MS1111 (ChB) [AAU37718.1]
GH23
  MS1565 (MltE) [AAU38172.1]
  MS0315 (MltE) [AAU36922.1]
  MS1808 (ArtI) [AAU38415.1]
GH31
  MS0539 [AAU37146.1]
GH32
  β-fructofuranosidase (SacC;MS0909) [AAU37516.1]
GH36
  MS1227 (GalA) [AAU37834.1]
GH77
  MS2074 (MalQ) [AAU38681.1]
  MS1124 (MalQ) [AAU37731.1]
GH102
  MS1459 (MltA) [AAU38066.1]
GH103
  MS0901 (MltB) [AAU37508.1]
GH108
  MS0108 [AAU36715.1]
GHnc
  MS0568 [AAU37175.1]
GT2
  MS0594 [AAU37201.1]
  MS0438 (WcaA) [AAU37045.1]
  MS0903 (WcaA) [AAU37510.1]
  MS1112 [AAU37719.1]
  MS0664 (WcaA) [AAU37271.1]
  MS0902 (WcaA) [AAU37509.1]
GT4
  MS1494 (RfaG) [AAU38101.1]
  MS1497 (RfaG) [AAU38104.1]
  MS1496 (RfaG) [AAU38103.1]
GT5
  MS1120 (GlgA) [AAU37727.1]
GT8
  MS0447 (RfaJ) [AAU37054.1]
GT9
  MS2260 (RfaF) [AAU38867.1]
  MS0445 (RfaF) [AAU37052.1]
  MS1962 (RfaF) [AAU38569.1]
  MS0439 (RfaF) [AAU37046.1]
  MS2259 (RfaF) [AAU38866.1]
GT19
  MS0422 (LpxB) [AAU37029.1]
GT25
  MS0446 [AAU37053.1]
  MS0905 [AAU37512.1]
GT28
  MS1667 (MurG) [AAU38274.1]
GT30
  MS1952 (KdtA) [AAU38559.1]
GT32
  MS0489 [AAU37096.1]
GT35
  MS2073 (GlgP) [AAU38680.1]
  MS1119 (GlgP) [AAU37726.1]
GT41
  MS2246 [AAU38853.1]
GT51
  MS1312 (MrcA) [AAU37919.1]
  MS1975 (MrcA) [AAU38582.1]
  MS1567 (MrcA) [AAU38174.1]
GT111
  MS0656 [AAU37263.1]
GT119
  MS1668 (FtsW) [AAU38275.1]
  MS1831 (FtsW) [AAU38438.1]
GT121
  MS0243 (RfaL) [AAU36850.1]
GT129
  MS0904 [AAU37511.1]
PL9
  MS1742 [AAU38349.1]
PL22
  MS1740 [AAU38347.1]
CE4+GH153
  MS1113 (CdA1) [AAU37720.1]
CE9
  MS2204 (NagA) [AAU38811.1]
CE11
  MS1659 (LpxC) [AAU38266.1]
CBM48+GH13
  MS1122 (GlgX) [AAU37729.1]
  MS1123 (GlgB) [AAU37730.1]
CBM50
  MS1850 (XkdP) [AAU38457.1]